Organism: Pterulicium gracile. Proteins placed by automatic annotation (unreviewed entries).

Sub-pathway: 2-dehydro-3-deoxy-D-gluconate from pectin
Step 1 of 5: pectinesterase (EC 3.1.1.11). Genes: BDV98DRAFT_605003 (A0A5C3QFN4), BDV98DRAFT_626099 (A0A5C3QMG5), BDV98DRAFT_548452 (A0A5C3QMP3)
  [(1->4)-alpha-D-galacturonosyl methyl ester](n) + n H2O = [(1->4)-alpha-D-galacturonosyl](n) + n methanol + n H(+) [RHEA:22380]

Pathway: pectin degradation (glycan metabolism) in Pterulicium gracile.
